Type VIII secretion system in Microbulbifer agarilyticus GP101

Genome GCF_001999945.1 (Gammaproteobacteria); 3 of 4 orthologous groups present.

- CsgA, Curli fimbriae curlin subunit, CsgA/CsgB family (COG6058): Mag101_RS03610 (WP_077400931.1, 292 aa)
- CsgE, Type VIII secretion (curli biogenesis) periplasmic component CsgE (COG6060): Mag101_RS03640 (WP_232325122.1, 147 aa)
- CsgF, Type VIII secretion (curli biogenesis) assembly factor CsgF (COG6061): Mag101_RS03635 (WP_077400946.1, 138 aa)
Not found in this genome: CsgC (COG6059)
